GDP-L-fucose biosynthesis via de novo pathway in Bradyrhizobium canariense

Class: Nucleotide-sugar biosynthesis. Proteins placed by automatic annotation (unreviewed entries).

Sub-pathway: GDP-L-fucose from GDP-alpha-D-mannose
Step 2 of 2: GDP-L-fucose synthase (EC 1.1.1.271). Genes: fcl (SAMN05444158_0113, A0A1H1M761)
  GDP-beta-L-fucose + NADP(+) = GDP-4-dehydro-alpha-D-rhamnose + NADPH + H(+) [RHEA:18885]
